One subsystem of Gemmobacter-aquarius (paromita98/RECONSTRUCTION-OF-GENOME-SCALE-METABOLIC-MODEL), a genome-scale metabolic model of Paragemmobacter aquarius: 12 reactions and 13 genes.

1. ubiquinol---cytochrome-c reductase, EC 7.1.1.8, 1.10.2.2
   2 Cytochrome c3+ [extracellular space] + Ubiquinol-8 [extracellular space] -> 2 H+ [cytosol] + 2 Cytochrome c2+ [extracellular space] + Ubiquinone-8 [extracellular space]
   Genes: NZ_CP028918_1_3391080_3389845

2. Ferrocytochrome-c:oxygen oxidoreductase, EC 1.9.3.1
   4 H+ + O2 + 4 Cytochrome c2+ -> 2 H2O + 4 Cytochrome c3+  (cytosol)
   Genes: (NZ_CP028918_1_1329977_1330735 or NZ_CP028918_1_3045748_3045026) and NZ_CP028918_1_1332590_1333384 and (NZ_CP028918_1_2343820_2345460 or NZ_CP028918_1_2760105_2757574 or NZ_CP028918_1_2904531_2902897 or NZ_CP028918_1_3047102_3045765)

3. Ubiquinol:ferricytochrome-c oxidoreductase, EC 7.1.1.8, 1.10.2.2
   2 Cytochrome c3+ + QH2 -> 2 H+ + 2 Cytochrome c2+ + Q  (cytosol)
   Genes: NZ_CP028918_1_3391080_3389845

4. cytochrome-c reductase (menaquinol 7: 3 protons), EC 7.1.1.8, 1.10.2.2
   H+ [cytosol] + 2 Cytochrome c3+ [cytosol] + mql7 [cytosol] <-> 2 Cytochrome c2+ [cytosol] + 3 H+ [extracellular space] + Menaquinone 7 [cytosol]
   Genes: NZ_CP028918_1_3391080_3389845

5. NADH:ubiquinone oxidoreductase, EC 1.6.5.9
   H+ + NADH + Q -> NAD + QH2  (cytosol)
   Genes: (NZ_CP028918_1_1199483_1200616 or NZ_CP028918_1_43960_45177) and NZ_CP028918_1_1203695_1204690

6. cytochrome-c reductase (ubiquinol8: 4 protons translocated), EC 7.1.1.8, 1.10.2.2
   2 Cytochrome c3+ [cytosol] + Ubiquinol-8 [cytosol] -> 2 Cytochrome c2+ [cytosol] + 2 H+ [extracellular space] + Ubiquinone-8 [cytosol]
   Genes: NZ_CP028918_1_3391080_3389845

7. fumarate reductase, EC 1.3.5.1
   Fumarate + Menaquinol 8 -> Succinate + Menaquinone 8  (cytosol)
   Genes: NZ_CP028918_1_2706923_2706237

8. fumarate reductase complex (i.e. FRD, involved in anaerobic respiration, repressed in aerobic respiration), EC 1.3.5.1
   Succinate + Ubiquinone-8 -> Fumarate + Ubiquinol-8  (cytosol)
   Genes: NZ_CP028918_1_2706923_2706237 or NZ_CP028918_1_2709538_2707760

9. fumarate reductase, EC 1.3.5.1
   Fumarate + 2-Demethylmenaquinol 8 -> Succinate + 2-Demethylmenaquinone 8  (cytosol)
   Genes: NZ_CP028918_1_2706923_2706237

10. Succinic dehydrogenase, EC 1.3.5.1
   Succinate + Ubiquinone-6 -> Fumarate + Ubiquinol-6  (cytosol)
   Genes: NZ_CP028918_1_2706923_2706237 or NZ_CP028918_1_2709538_2707760

11. succinate dehydrogenase (menaquinol 7:0 proton), EC 1.3.5.1
   Fumarate [cytosol] + mql7 [extracellular space] <-> Succinate [cytosol] + Menaquinone 7 [extracellular space]
   Genes: NZ_CP028918_1_2706923_2706237

12. succinate dehydrogenase (methylmenaquinol 7: 0proton), EC 1.3.5.1
   Fumarate [cytosol] + methymenaquinol 7 [extracellular space] -> Succinate [cytosol] + methylmenaquinone 7 [extracellular space]
   Genes: NZ_CP028918_1_2706923_2706237

Genes: NZ_CP028918_1_1329977_1330735, NZ_CP028918_1_3045748_3045026, NZ_CP028918_1_1332590_1333384, NZ_CP028918_1_2343820_2345460, NZ_CP028918_1_2760105_2757574, NZ_CP028918_1_2904531_2902897, NZ_CP028918_1_3047102_3045765, NZ_CP028918_1_3391080_3389845, NZ_CP028918_1_1199483_1200616, NZ_CP028918_1_43960_45177, NZ_CP028918_1_1203695_1204690, NZ_CP028918_1_2706923_2706237, NZ_CP028918_1_2709538_2707760

Subsystem: aerobic respiration II (cytochrome c) (yeast)